# Pyruvate metabolism - Pseudoalteromonas viridis
KEGG pathway pvb00620
Organism: Pseudoalteromonas viridis (Prokaryotes > Bacteria > other Gammaproteobacteria > Pseudoalteromonas)
Derived from the reference map by orthology, which does not show that the pathway is active here.
Class: Metabolism > Carbohydrate metabolism

Pyruvate oxidation, pyruvate => acetyl-CoA (module M00307, complete in this genome):
1. Pyruvate + Thiamin diphosphate => 2-(alpha-Hydroxyethyl)thiamine diphosphate. Pyruvate + Thiamin diphosphate <=> 2-(alpha-Hydroxyethyl)thiamine diphosphate + CO2 (R00014, EC 1.2.4.1). Catalysed by pyruvate dehydrogenase E1 component: aceE (J5X90_01455).
2. 2-(alpha-Hydroxyethyl)thiamine diphosphate + Enzyme N6-(lipoyl)lysine <=> [Dihydrolipoyllysine-residue acetyltransferase] S-acetyldihydrolipoyllysine + Thiamin diphosphate (R03270, EC 1.2.4.1). Catalysed by pyruvate dehydrogenase E1 component: aceE.
3. [Dihydrolipoyllysine-residue acetyltransferase] S-acetyldihydrolipoyllysine <=> Acetyl-CoA + Enzyme N6-(dihydrolipoyl)lysine. Acetyl-CoA + Enzyme N6-(dihydrolipoyl)lysine <=> CoA + [Dihydrolipoyllysine-residue acetyltransferase] S-acetyldihydrolipoyllysine (R02569, EC 2.3.1.12). Catalysed by pyruvate dehydrogenase E2 component (dihydrolipoyllysine-residue acetyltransferase): aceF (J5X90_01450).
- Alternative to steps 1-3: Pyruvate => Acetyl-CoA. Pyruvate + CoA + NAD+ <=> Acetyl-CoA + CO2 + NADH + H+ (R00209, EC 1.2.1.104). Catalysed by pyruvate dehydrogenase E1 component: aceE; dihydrolipoyl dehydrogenase: lpdA (J5X90_01445), J5X90_19290; pyruvate dehydrogenase E2 component (dihydrolipoyllysine-residue acetyltransferase): aceF.
4. Enzyme N6-(dihydrolipoyl)lysine <=> Enzyme N6-(lipoyl)lysine. Enzyme N6-(dihydrolipoyl)lysine + NAD+ <=> Enzyme N6-(lipoyl)lysine + NADH + H+ (R07618, EC 1.8.1.4). Catalysed by dihydrolipoyl dehydrogenase: lpdA, J5X90_19290.

Phosphate acetyltransferase-acetate kinase pathway, acetyl-CoA => acetate (module M00579, complete in this genome):
1. Acetyl-CoA <=> Acetyl phosphate. Acetyl-CoA + Orthophosphate <=> CoA + Acetyl phosphate (R00230, EC 2.3.1.8). Catalysed by phosphate acetyltransferase: pta (J5X90_16370).
2. Acetyl phosphate <=> Acetate. ATP + Acetate <=> ADP + Acetyl phosphate (R00315, EC 2.7.2.1). Catalysed by acetate kinase: J5X90_16365.

CAM (Crassulacean acid metabolism), dark (module M00168, complete in this genome):
1. Phosphoenolpyruvate + CO2 => Oxaloacetate. Orthophosphate + Oxaloacetate <=> H2O + Phosphoenolpyruvate + CO2 (R00345, EC 4.1.1.31). Catalysed by phosphoenolpyruvate carboxylase: ppc (J5X90_20505).
2. Oxaloacetate <=> (S)-Malate. (S)-Malate + NAD+ <=> Oxaloacetate + NADH + H+ (R00342, EC 1.1.1.37). Catalysed by malate dehydrogenase: mdh (J5X90_09245).

Further reactions:
- (S)-Malate <=> Pyruvate + CO2. (S)-Malate + NADP+ <=> Pyruvate + CO2 + NADPH + H+ (R00216, EC 1.1.1.40). Catalysed by malate dehydrogenase (oxaloacetate-decarboxylating)(NADP+): J5X90_06585.
- Pyruvate <=> Phosphoenolpyruvate. ATP + Pyruvate + H2O <=> AMP + Phosphoenolpyruvate + Orthophosphate (R00199, EC 2.7.9.2). Catalysed by pyruvate, water dikinase: J5X90_05260, ppsA (J5X90_19720).
- Phosphoenolpyruvate => Pyruvate. ATP + Pyruvate <=> ADP + Phosphoenolpyruvate (R00200, EC 2.7.1.40). Catalysed by pyruvate kinase: pyk (J5X90_15340).
- Acetate <=> Acetyl adenylate. ATP + Acetate <=> Diphosphate + Acetyl adenylate (R00316, EC 6.2.1.1). Catalysed by acetyl-CoA synthetase: acs (J5X90_08625).
- Acetyl adenylate <=> Acetyl-CoA. Acetyl adenylate + CoA <=> AMP + Acetyl-CoA (R00236, EC 6.2.1.1). Catalysed by acetyl-CoA synthetase: acs.
- Acetyl-CoA => Acetoacetyl-CoA. 2 Acetyl-CoA <=> CoA + Acetoacetyl-CoA (R00238, EC 2.3.1.9). Catalysed by acetyl-CoA C-acetyltransferase: J5X90_16165.
- (S)-Malate <=> Pyruvate. (S)-Malate + NAD+ <=> Pyruvate + CO2 + NADH + H+ (R00214, EC 1.1.1.38). Catalysed by malate dehydrogenase (oxaloacetate-decarboxylating): J5X90_14945.
- Acetyl-CoA => Malonyl-CoA. ATP + Acetyl-CoA + HCO3- <=> ADP + Orthophosphate + Malonyl-CoA (R00742, EC 6.4.1.2). Catalysed by acetyl-CoA carboxylase, biotin carboxylase subunit: accC (J5X90_03845); acetyl-CoA carboxylase carboxyl transferase subunit alpha: accA (J5X90_12100); acetyl-CoA carboxylase carboxyl transferase subunit beta: J5X90_00200; acetyl-CoA carboxylase biotin carboxyl carrier protein: J5X90_03840.
- Acetyl-CoA => alpha-Isopropylmalate. alpha-Isopropylmalate + CoA <=> Acetyl-CoA + 3-Methyl-2-oxobutanoic acid + H2O (R01213, EC 2.3.3.13). Catalysed by 2-isopropylmalate synthase: leuA (J5X90_04245).
- (R)-Lactate <=> Pyruvate. (R)-Lactate + NAD+ <=> Pyruvate + NADH + H+ (R00704, EC 1.1.1.28). Catalysed by D-lactate dehydrogenase: J5X90_16290.
- Oxaloacetate <=> Phosphoenolpyruvate. ATP + Oxaloacetate <=> ADP + Phosphoenolpyruvate + CO2 (R00341, EC 4.1.1.49). Catalysed by phosphoenolpyruvate carboxykinase (ATP): J5X90_07250.
- Phosphoenolpyruvate => Pyruvate. Nucleoside triphosphate + Pyruvate <=> NDP + Phosphoenolpyruvate (R02320, EC 2.7.1.40). Catalysed by pyruvate kinase: pyk.
- Oxaloacetate => Pyruvate. Oxaloacetate + 2 Sodium cation <=> Pyruvate + CO2 + 2 Sodium cation (R12212, EC 7.2.4.2). Catalysed by oxaloacetate decarboxylase (Na+ extruding) subunit alpha: oadA (J5X90_00635); oxaloacetate decarboxylase (Na+ extruding) subunit gamma: J5X90_00640; carboxybiotin decarboxylase: J5X90_00630.
- (S)-Malate <=> Fumarate. (S)-Malate <=> Fumarate + H2O (R01082, EC 4.2.1.2). Catalysed by fumarate hydratase, class I: J5X90_16750; fumarate hydratase, class II: J5X90_05720.
- Ethanol <=> Acetaldehyde. Ethanol + NAD+ <=> Acetaldehyde + NADH + H+ (R00754, EC 1.1.1.1). Catalysed by S-(hydroxymethyl)glutathione dehydrogenase / alcohol dehydrogenase: J5X90_13565; alcohol dehydrogenase, propanol-preferring: adhP (J5X90_20920).
- (R)-S-Lactoylglutathione => (R)-Lactate. (R)-S-Lactoylglutathione + H2O <=> Glutathione + (R)-Lactate (R01736, EC 3.1.2.6). Catalysed by hydroxyacylglutathione hydrolase: gloB (J5X90_00320), J5X90_15455.
- (R)-Lactaldehyde <=> Methylglyoxal. (R)-Lactaldehyde + NAD+ <=> Methylglyoxal + NADH + H+ (R02527, EC 1.1.1.79). Catalysed by glyoxylate/hydroxypyruvate reductase: J5X90_18015.
- (R)-S-Lactoylglutathione <=> Methylglyoxal. (R)-S-Lactoylglutathione <=> Glutathione + Methylglyoxal (R02530, EC 4.4.1.5). Catalysed by lactoylglutathione lyase: J5X90_02945, gloA (J5X90_14280).

Modules complete in this genome:
- Phosphate acetyltransferase-acetate kinase pathway, acetyl-CoA => acetate (M00579)
- CAM (Crassulacean acid metabolism), dark (M00168)
- Pyruvate oxidation, pyruvate => acetyl-CoA (M00307)
